Redox homeostasis > ascorbate-based redox regulation > ascorbate peroxidase (APX)
Panicum hallii, MapMan bin assignment (PLAZA 5.0)

Identifier: 10.5.1
Parent bin: Redox homeostasis > ascorbate-based redox regulation

Genes assigned to this bin (9):
- Pahal.6G265000
- Pahal.7G065600
- Pahal.2G500600
- Pahal.6G296100
- Pahal.3G048100
- Pahal.1G265300
- Pahal.7G153500
- Pahal.7G279000
- Pahal.9G505800
